Organism: Zea mays Ms71
Source: MaizeGDB_E2P2_Ms71 E2P2 pathway table (computationally predicted pathway/genome database)

Steps:
1. an NDP-α-D-glucose + D-glucopyranose <=> α,α-trehalose + a nucleoside diphosphate + H+ (EC 2.4.1.245)
   enzyme: alpha,alpha-trehalose synthase, encoded by Zm00035ab132160

Genes (1): Zm00035ab132160

This is the pathway trehalose biosynthesis VI

Identifier: PWY-5983
Pathway class: Trehalose Biosynthesis
Expected taxonomic range: Thermotogae; Archaea
